EMBL GEMs Bacillus weihaiensis Alg07: Cysteine Metabolism
Organism: Bacillus weihaiensis Alg07
12 reactions and 15 genes.
The model file names no subsystems; reactions are grouped by the subsystem or pathway that their identifiers have in BiGG, VMH, KEGG or MetaCyc, so a group may be only a fragment of its pathway.

1. Alanyl aminopeptidase (cys-gly) (AMPTASECG), EC 3.4.13.18
   Cys-Gly + H2O => L-Cysteine + Glycine  (cytosol)
   Genes: WP_072578623.1 or WP_072578865.1

2. Cysteine synthase  Thiosulfate (AHSERL4), EC 2.5.1.47, 2.5.1.49, 4.2.99.8
   O-Acetyl-L-serine + Reduced thioredoxin + Thiosulfate <=> Acetate + L-Cysteine + H+ + Sulfite + Oxidized thioredoxin  (cytosol)
   Genes: WP_072581500.1

3. Cysteine Desulfhydrase (CYSDS), EC 4.4.1.8
   L-Cysteine + H2O => Hydrogen sulfide + Ammonium + Pyruvate  (cytosol)
   Genes: WP_072581249.1

4. Cysteine synthase (CYSS), EC 2.5.1.65
   O-Acetyl-L-serine + Hydrogen sulfide => Acetate + L-Cysteine + H+  (cytosol)
   Genes: WP_072578567.1 or WP_072578825.1

5. Cysteine desulfurase (CYSDSF)
   L-Cysteine => L-Alanine + Sulfur  (cytosol)
   Genes: WP_072578865.1

6. Cysteine synthase (CYSS_2), EC 2.5.1.47, 2.5.1.65
   O-Acetyl-L-serine + Hydrogen sulfide => Acetate + L-Cysteine  (cytosol)
   Genes: WP_072581500.1

7. Sulfate adenyltransferase (SADT2), EC 2.7.7.4
   ATP + GTP + H2O + Sulfate => Adenosine 5'-phosphosulfate + GDP + Phosphate + Diphosphate  (cytosol)
   Genes: WP_072581462.1

8. Adenylyl-sulfate kinase (ADSK), EC 2.7.1.25
   Adenosine 5'-phosphosulfate + ATP => ADP + H+ + 3'-Phosphoadenylyl sulfate  (cytosol)
   Genes: WP_072580105.1 or WP_083584465.1

9. Phosphoadenylyl-sulfate reductase (thioredoxin) (PAPSR), EC 1.8.4.8
   3'-Phosphoadenylyl sulfate + Reduced thioredoxin => 2 H+ + Adenosine 3',5'-bisphosphate + Sulfite + Oxidized thioredoxin  (cytosol)
   Genes: WP_072579897.1 or WP_072580108.1

10. 3',5'-bisphosphate nucleotidase (BPNT), EC 3.1.3.7
   H2O + Adenosine 3',5'-bisphosphate => AMP + Phosphate  (cytosol)

11. Serine O-acetyltransferase (SERAT), EC 2.3.1.30
   Acetyl-CoA + L-Serine <=> O-Acetyl-L-serine + CoA  (cytosol)
   Genes: WP_072580738.1 or WP_072581481.1

12. O-acetyl-L-serine sulfhydrylase (SLCYSS), EC 2.5.1.47
   O-Acetyl-L-serine + Thiosulfate => Acetate + S-Sulfo-L-cysteine  (cytosol)
   Genes: WP_072580050.1 or WP_072580665.1 or WP_072581500.1

Genes: WP_072580105.1, WP_083584465.1, WP_072581500.1, WP_072578623.1, WP_072578865.1, WP_072581249.1, WP_072578567.1, WP_072578825.1, WP_072579897.1, WP_072580108.1, WP_072581462.1, WP_072580738.1, WP_072581481.1, WP_072580050.1, WP_072580665.1